Organism: Bacteroides ovatus. Proteins placed by automatic annotation (unreviewed entries).

Sub-pathway: L-serine from 3-phospho-D-glycerate
Step 2 of 3: phosphoserine transaminase (EC 2.6.1.52). Genes: serC (DWV35_08530, A0A139KXA3)
  O-phospho-L-serine + 2-oxoglutarate = 3-phosphooxypyruvate + L-glutamate [RHEA:14329]
  4-(phosphooxy)-L-threonine + 2-oxoglutarate = (R)-3-hydroxy-2-oxo-4-phosphooxybutanoate + L-glutamate [RHEA:16573]
Step 3 of 3: phosphoserine phosphatase (EC 3.1.3.3). Genes: serB (F3D66_21200, A0A139L2D7)
  O-phospho-D-serine + H2O = D-serine + phosphate [RHEA:24873]
  O-phospho-L-serine + H2O = L-serine + phosphate [RHEA:21208]

Pathway: L-serine biosynthesis (amino-acid biosynthesis) in Bacteroides ovatus.
